Biotin biosynthesis in Variovorax gossypii

Class: Cofactor biosynthesis. Proteins placed by automatic annotation (unreviewed entries).

Sub-pathway: 7,8-diaminononanoate from 8-amino-7-oxononanoate (SAM route)
Step 1 of 1: adenosylmethionine--8-amino-7-oxononanoate transaminase (EC 2.6.1.62). Genes: bioA (EJP69_03170, A0A3S0QCG0)
  (8S)-8-amino-7-oxononanoate + S-adenosyl-L-methionine = S-adenosyl-4-methylsulfanyl-2-oxobutanoate + (7R,8S)-7,8-diammoniononanoate [RHEA:16861]

Sub-pathway: biotin from 7,8-diaminononanoate
Step 1 of 2: dethiobiotin synthase (EC 6.3.3.3). Genes: bioD (EJP69_03160, A0A431TRS2)
  (7R,8S)-7,8-diammoniononanoate + CO2 + ATP = (4R,5S)-dethiobiotin + ADP + phosphate + 3 H(+) [RHEA:15805]
Step 2 of 2: biotin synthase (EC 2.8.1.6). Genes: bioB (EJP69_05640, A0A3S0GZJ0)
  (4R,5S)-dethiobiotin + (sulfur carrier)-SH + 2 reduced [2Fe-2S]-[ferredoxin] + 2 S-adenosyl-L-methionine = (sulfur carrier)-H + biotin + 2 5'-deoxyadenosine + 2 L-methionine + 2 oxidized [2Fe-2S]-[ferredoxin] [RHEA:22060]

Not placed at a step:
Member: 8-amino-7-oxononanoate synthase (EC 2.3.1.47). Genes: bioF (EJP69_03165, A0A3S0J8G3)
  6-carboxyhexanoyl-[ACP] + L-alanine + H(+) = (8S)-8-amino-7-oxononanoate + holo-[ACP] + CO2 [RHEA:42288]
